Folate biosynthesis - Cryptococcus deneoformans JEC21
KEGG pathway cne00790
Organism: Cryptococcus deneoformans JEC21 (Eukaryotes > Fungi > Basidiomycetes > Tremellomycetes)
The steps and any description are KEGG's general ones. This genome's genes are matched to them by orthology.
Class: Metabolism > Metabolism of cofactors and vitamins

[Tetrahydrofolate biosynthesis, GTP => THF (module M00126, partly present)]
1) GTP => Formamidopyrimidine nucleoside triphosphate. GTP + H2O <=> Formamidopyrimidine nucleoside triphosphate (R00428, EC 3.5.4.16). Catalysed by GTP cyclohydrolase IA: CNB04920.
2) Formamidopyrimidine nucleoside triphosphate => 2,5-Diaminopyrimidine nucleoside triphosphate. Formamidopyrimidine nucleoside triphosphate + H2O <=> 2,5-Diaminopyrimidine nucleoside triphosphate + Formate (R05046, EC 3.5.4.16). Catalysed by GTP cyclohydrolase IA: CNB04920.
3) 2,5-Diaminopyrimidine nucleoside triphosphate <=> 2,5-Diamino-6-(5'-triphosphoryl-3',4'-trihydroxy-2'-oxopentyl)-amino-4-oxopyrimidine (R05048, EC 3.5.4.16). Catalysed by GTP cyclohydrolase IA: CNB04920.
4) 2,5-Diamino-6-(5'-triphosphoryl-3',4'-trihydroxy-2'-oxopentyl)-amino-4-oxopyrimidine => 7,8-Dihydroneopterin 3'-triphosphate. 7,8-Dihydroneopterin 3'-triphosphate + H2O <=> 2,5-Diamino-6-(5'-triphosphoryl-3',4'-trihydroxy-2'-oxopentyl)-amino-4-oxopyrimidine (R04639, EC 3.5.4.16). Catalysed by GTP cyclohydrolase IA: CNB04920.
5) 7,8-Dihydroneopterin 3'-triphosphate => Dihydroneopterin phosphate. Reaction R04638. No gene is listed for this step.
6) Dihydroneopterin phosphate => 7,8-Dihydroneopterin. Reaction R04621. No gene is listed for this step.
  Alternative to steps 5-6: 7,8-Dihydroneopterin 3'-triphosphate => 7,8-Dihydroneopterin. 7,8-Dihydroneopterin 3'-triphosphate + 3 H2O <=> 7,8-Dihydroneopterin + 3 Orthophosphate (R04620, EC 3.1.3.1). Catalysed by alkaline phosphatase D: CNG00050.
7) 7,8-Dihydroneopterin => 6-(Hydroxymethyl)-7,8-dihydropterin. 7,8-Dihydroneopterin <=> Glycolaldehyde + 6-(Hydroxymethyl)-7,8-dihydropterin (R03504, EC 4.1.2.25). Catalysed by dihydroneopterin aldolase / 2-amino-4-hydroxy-6-hydroxymethyldihydropteridine diphosphokinase / dihydropteroate synthase: CNC04040.
8) 6-(Hydroxymethyl)-7,8-dihydropterin => 6-Hydroxymethyl-7,8-dihydropterin diphosphate. ATP + 6-(Hydroxymethyl)-7,8-dihydropterin <=> AMP + 6-Hydroxymethyl-7,8-dihydropterin diphosphate (R03503, EC 2.7.6.3). Catalysed by dihydroneopterin aldolase / 2-amino-4-hydroxy-6-hydroxymethyldihydropteridine diphosphokinase / dihydropteroate synthase: CNC04040.
9) From the product of step 7: 6-(Hydroxymethyl)-7,8-dihydropterin => Dihydropteroate. 6-(Hydroxymethyl)-7,8-dihydropterin + 4-Aminobenzoate <=> Dihydropteroate + H2O (R03066, EC 2.5.1.15). Catalysed by dihydroneopterin aldolase / 2-amino-4-hydroxy-6-hydroxymethyldihydropteridine diphosphokinase / dihydropteroate synthase: CNC04040.
10) From the product of step 8: 6-Hydroxymethyl-7,8-dihydropterin diphosphate => Dihydropteroate. 6-Hydroxymethyl-7,8-dihydropterin diphosphate + 4-Aminobenzoate <=> Diphosphate + Dihydropteroate (R03067, EC 2.5.1.15). Catalysed by dihydroneopterin aldolase / 2-amino-4-hydroxy-6-hydroxymethyldihydropteridine diphosphokinase / dihydropteroate synthase: CNC04040.
11) Dihydropteroate => Dihydrofolate. ATP + Dihydropteroate + L-Glutamate <=> ADP + Orthophosphate + Dihydrofolate (R02237, EC 6.3.2.12, 6.3.2.17). Catalysed by folylpolyglutamate synthase: CNC04840; dihydrofolate synthase: CNH02620.
12) Dihydrofolate <=> Tetrahydrofolate. Tetrahydrofolate + NAD+ <=> Dihydrofolate + NADH + H+ (R00936, EC 1.5.1.3). Catalysed by dihydrofolate reductase: CNJ01940. Alternatively: Tetrahydrofolate + NADP+ <=> Dihydrofolate + NADPH + H+ (R00939, EC 1.5.1.3). Catalysed by dihydrofolate reductase: CNJ01940.

[Further reactions]
  GTP => 2,5-Diamino-6-(5-phospho-D-ribosylamino)pyrimidin-4(3H)-one. GTP + 4 H2O <=> Formate + 2,5-Diamino-6-(5-phospho-D-ribosylamino)pyrimidin-4(3H)-one + 2 Orthophosphate (R00425, EC 3.5.4.25). Catalysed by GTP cyclohydrolase II: CNA05500.
  4-(beta-D-Ribofuranosyl)aniline 5'-phosphate + 6-Hydroxymethyl-7,8-dihydropterin diphosphate => N-[(7,8-Dihydropterin-6-yl)methyl]-4-(beta-D-ribofuranosyl)aniline 5'-phosphate. 6-Hydroxymethyl-7,8-dihydropterin diphosphate + 4-(beta-D-Ribofuranosyl)aniline 5'-phosphate <=> N-[(7,8-Dihydropterin-6-yl)methyl]-4-(beta-D-ribofuranosyl)aniline 5'-phosphate + Diphosphate (R10339, EC 2.5.1.105). Catalysed by 7,8-dihydropterin-6-yl-methyl-4-(beta-D-ribofuranosyl)aminobenzene 5'-phosphate synthase: CNC06610.
  Dihydrofolate <=> Folate. Dihydrofolate + NAD+ <=> Folate + NADH + H+ (R02235, EC 1.5.1.3). Catalysed by dihydrofolate reductase: CNJ01940.
  Folate => Tetrahydrofolate. Tetrahydrofolate + 2 NAD+ <=> Folate + 2 NADH + 2 H+ (R00937, EC 1.5.1.3). Catalysed by dihydrofolate reductase: CNJ01940.
  Tetrahydrofolate <=> THF-L-glutamate. ATP + Tetrahydrofolate + L-Glutamate <=> ADP + Orthophosphate + THF-L-glutamate (R00942, EC 6.3.2.17). Catalysed by folylpolyglutamate synthase: CNC04840.
  Folate => Tetrahydrofolate. Tetrahydrofolate + 2 NADP+ <=> Folate + 2 NADPH + 2 H+ (R00940, EC 1.5.1.3). Catalysed by dihydrofolate reductase: CNJ01940.
  Dihydrofolate <=> Folate. Dihydrofolate + NADP+ <=> Folate + NADPH + H+ (R02236, EC 1.5.1.3). Catalysed by dihydrofolate reductase: CNJ01940.
  7,8-Dihydrobiopterin => Tetrahydrobiopterin. Tetrahydrobiopterin + NADP+ <=> 7,8-Dihydrobiopterin + NADPH + H+ (R11765, EC 1.5.1.3). Catalysed by dihydrofolate reductase: CNJ01940.
  Chorismate => 4-Amino-4-deoxychorismate. Chorismate + L-Glutamine <=> 4-Amino-4-deoxychorismate + L-Glutamate (R01716, EC 2.6.1.85). Catalysed by para-aminobenzoate synthetase: CNA05730.
  4-Amino-4-deoxychorismate => 4-Aminobenzoate. 4-Amino-4-deoxychorismate <=> 4-Aminobenzoate + Pyruvate (R05553, EC 4.1.3.38). Catalysed by 4-amino-4-deoxychorismate lyase: CNG02175.
  THF-polyglutamate <=> THF-polyglutamate. ATP + THF-polyglutamate(n) + L-Glutamate <=> ADP + Orthophosphate + THF-polyglutamate(n+1) (R04241, EC 6.3.2.17). Catalysed by folylpolyglutamate synthase: CNC04840.

[Compounds on the reference map, across all species]
GTP; Tetrahydrofolate; 5-Phospho-alpha-D-ribose 1-diphosphate; 4-Hydroxybenzoate; Chorismate; Glycolaldehyde; Dihydrobiopterin; Tetrahydrobiopterin; Dihydrofolate; Folate; 4-Aminobenzoate; Sepiapterin; Dihydropteroate; 5,6,7,8-Tetrahydromethanopterin; 6-(Hydroxymethyl)-7,8-dihydropterin; 2,5-Diamino-6-(5-phospho-D-ribosylamino)pyrimidin-4(3H)-one; Pyrimidodiazepine; 7,8-Dihydrobiopterin; THF-polyglutamate; 6-Pyruvoyltetrahydropterin; 6-Lactoyl-5,6,7,8-tetrahydropterin; 6-Hydroxymethyl-7,8-dihydropterin diphosphate; 7,8-Dihydroneopterin; 7,8-Dihydroneopterin 3'-triphosphate; Formamidopyrimidine nucleoside triphosphate; 2,5-Diaminopyrimidine nucleoside triphosphate; Molybdopterin; Dihydroneopterin phosphate; Neopterin; 7,8-Dihydromethanopterin; 2,5-Diamino-6-(5'-triphosphoryl-3',4'-trihydroxy-2'-oxopentyl)-amino-4-oxopyrimidine; Biopterin; THF-L-glutamate; 4-Amino-4-deoxychorismate; 4a-Hydroxytetrahydrobiopterin; 7-Cyano-7-carbaguanine; 7-Aminomethyl-7-carbaguanine; Molybdoenzyme molybdenum cofactor; Precursor Z; Tetrahydrosarcinapterin; Adenylated molybdopterin; Guanylyl molybdenum cofactor; 6-Carboxy-5,6,7,8-tetrahydropterin; 7-Carboxy-7-carbaguanine; L-threo-Tetrahydrobiopterin; 4-(beta-D-Ribofuranosyl)aniline 5'-phosphate; N-[(7,8-Dihydropterin-6-yl)methyl]-4-(beta-D-ribofuranosyl)aniline 5'-phosphate; 7,8-Dihydroneopterin 2'-phosphate; 7,8-Dihydroneopterin 2',3'-cyclic phosphate; 5,6,7,8-Tetrahydromonapterin; 7,8-Dihydromonapterin; 7,8-Dihydroxanthopterin; 7,8-Dihydromonapterin 3'-triphosphate; 4-(beta-D-Ribofuranosyl)phenol 5'-phosphate; (8S)-3',8-Cyclo-7,8-dihydroguanosine 5'-triphosphate; Cytidylyl molybdenum cofactor; Thio-molybdenum cofactor; 6-(1'-Hydroxy-2'-oxopropyl)-tetrahydropterin

[Related pathways]
  Purine metabolism; Phenylalanine, tyrosine and tryptophan biosynthesis; One carbon pool by folate; Methane metabolism
